CDP-diacylglycerol biosynthesis in Paracoccus aminovorans

Class: Phospholipid metabolism. Proteins placed by automatic annotation (unreviewed entries).

Sub-pathway: CDP-diacylglycerol from sn-glycerol 3-phosphate
Step 3 of 3: phosphatidate cytidylyltransferase (EC 2.7.7.41). Genes: SAMN04488021_103147 (A0A1I2Y9T7)
  a 1,2-diacyl-sn-glycero-3-phosphate + CTP + H(+) = a CDP-1,2-diacyl-sn-glycerol + diphosphate [RHEA:16229]
